A KEGG organism pathway
Organism: Peptostreptococcaceae bacterium oral taxon 929 (Prokaryotes > Bacteria > Clostridia > unclassified Peptostreptococcaceae)
The steps and any description are KEGG's general ones. This genome's genes are matched to them by orthology.
Only part of this genome's gene assignments is listed here.

## Reactions
- Hydrogen selenide => Selenophosphoric acid. ATP + Hydrogen selenide + H2O <=> AMP + Selenophosphoric acid + Orthophosphate (R03595, EC 2.7.9.3). Catalysed by selenide, water dikinase: selD (C3V37_02495).
- L-Seryl-tRNA(Sec) + Selenophosphoric acid => L-Selenocysteinyl-tRNA(Sec). L-Seryl-tRNA(Sec) + Selenophosphoric acid <=> L-Selenocysteinyl-tRNA(Sec) + Orthophosphate (R08219, EC 2.9.1.1). Catalysed by L-seryl-tRNA(Ser) seleniumtransferase: C3V37_02490.
- L-Selenocystathionine => Selenohomocysteine. L-Selenocystathionine + H2O <=> Selenohomocysteine + Ammonia + Pyruvate (R04941, EC 4.4.1.13). Catalysed by cysteine-S-conjugate beta-lyase: C3V37_00450.
- Selenohomocysteine => L-Selenomethionine. Selenohomocysteine + 5-Methyltetrahydropteroyltri-L-glutamate <=> L-Selenomethionine + Tetrahydropteroyltri-L-glutamate (R09365, EC 2.1.1.14). Catalysed by 5-methyltetrahydropteroyltriglutamate--homocysteine methyltransferase: C3V37_04230.
- L-Selenomethionine => Selenomethionyl-tRNA(Met). ATP + L-Selenomethionine + tRNA(Met) <=> AMP + Diphosphate + Selenomethionyl-tRNA(Met) (R04773, EC 6.1.1.10). Catalysed by methionyl-tRNA synthetase: C3V37_03780.
- Selenite => Hydrogen selenide. Hydrogen selenide + 3 NADP+ + 3 H2O <=> Selenite + 3 NADPH + 5 H+ (R03596, EC 1.8.1.9). Catalysed by thioredoxin reductase (NADPH): trxB (C3V37_00590), C3V37_03510.
- Methylselenic acid => Methaneselenol. 2 NADPH + 2 H+ + Methylselenic acid <=> 2 NADP+ + 2 H2O + Methaneselenol (R09372, EC 1.8.1.9). Catalysed by thioredoxin reductase (NADPH): trxB, C3V37_03510.

Name of this pathway: Selenocompound metabolism - Peptostreptococcaceae bacterium oral taxon 929
KEGG pathway pbq00450
Class: Metabolism > Metabolism of other amino acids
